# Cell wall organisation > cellulose

Organism: Solanum tuberosum
Source: MapMan bin assignment (Mercator4 v7, UniTato)

Cell wall organisation > cellulose > cellulose synthase complex (CSC) (44):
- Soltu.DM.01G027070
- Soltu.DM.01G027430
- Soltu.DM.01G035720
- Soltu.DM.01G041390
- Soltu.DM.02G015410
- Soltu.DM.02G018040
- Soltu.DM.02G028710
- Soltu.DM.02G032910
- Soltu.DM.03G021720
- Soltu.DM.03G028300
- Soltu.DM.03G037740
- Soltu.DM.04G010800
- Soltu.DM.04G019620
- Soltu.DM.04G022240
- Soltu.DM.04G025740
- Soltu.DM.04G025750
- Soltu.DM.04G027320
- Soltu.DM.04G029000
- Soltu.DM.04G033360
- Soltu.DM.04G033500
- Soltu.DM.05G009320
- Soltu.DM.06G014150
- Soltu.DM.06G015950
- Soltu.DM.06G015960
- Soltu.DM.06G017080
- Soltu.DM.07G000930
- Soltu.DM.07G022850
- Soltu.DM.07G024530
- Soltu.DM.07G025760
- Soltu.DM.08G004860
- Soltu.DM.08G005080
- Soltu.DM.08G011720
- Soltu.DM.08G029720
- Soltu.DM.09G007200
- Soltu.DM.09G022110
- Soltu.DM.10G023680
- Soltu.DM.11G003810
- Soltu.DM.11G008600
- Soltu.DM.11G009750
- Soltu.DM.12G007610
- Soltu.DM.12G020550
- Soltu.DM.12G020560
- Soltu.DM.12G029370
- Soltu.DM.12G029430

Cell wall organisation > cellulose > cellulose-hemicellulose network assembly (27):
- Soltu.DM.02G019850
- Soltu.DM.03G006820
- Soltu.DM.07G025640
- Soltu.DM.01G042770
- Soltu.DM.12G002170
- Soltu.DM.03G006810
- Soltu.DM.10G028230
- Soltu.DM.03G029020
- Soltu.DM.01G050630
- Soltu.DM.09G023850
- Soltu.DM.02G030670
- Soltu.DM.03G029030
- Soltu.DM.06G006420
- Soltu.DM.11G015290
- Soltu.DM.10G001610
- Soltu.DM.02G009140
- Soltu.DM.11G015280
- Soltu.DM.03G029050
- Soltu.DM.01G026190
- Soltu.DM.01G016490
- Soltu.DM.09G031790
- Soltu.DM.01G020300
- Soltu.DM.09G013690
- Soltu.DM.03G029040
- Soltu.DM.06G001690
- Sotub12g017580
- Soltu.DM.02G030660

Cell wall organisation > cellulose > cellulose modification (6):
- Soltu.DM.02G001810
- Soltu.DM.08G028990
- Soltu.DM.09G002770
- Soltu.DM.09G023670
- Soltu.DM.11G015550
- Soltu.DM.12G008400

Identifier: 21.1
Parent bin: Cell wall organisation
Child terms with annotated genes: Cell wall organisation > cellulose > cellulose synthase complex (CSC) (44); Cell wall organisation > cellulose > cellulose-hemicellulose network assembly (27); Cell wall organisation > cellulose > cellulose modification (6)
